One subsystem of Roseitalea-porphyridii (paromita98/RECONSTRUCTION-OF-GENOME-SCALE-METABOLIC-MODEL), a genome-scale metabolic model of Roseitalea porphyridii: 38 reactions and 3 genes.

- CoA + 3-Oxoadipyl-CoA => Acetyl-CoA + Succinyl-CoA in the cytosol. Succinyl-CoA:acetyl-CoA C-acyltransferase (EC 2.3.1.9, 2.3.1.16), no gene assigned. KEGG R00829; MetaNetX MNXR94967.
- Acetyl-CoA + Propionyl-CoA <=> CoA + 2-Methylacetoacetyl-CoA in the cytosol. acetyl-CoA:propanoyl-CoA 2-C-acetyltransferase (EC 2.3.1.9, 2.3.1.16), no gene assigned. KEGG R00927; MetaNetX MNXR95195.
- Acetyl-CoA + Butyryl-CoA <=> CoA + 3-Oxohexanoyl-CoA in the cytosol. butanoyl-CoA:acetyl-CoA C-butanoyltransferase (EC 2.3.1.9, 2.3.1.16), no gene assigned. KEGG R01177; MetaNetX MNXR95196.
- NAD + (S)-Hydroxyhexanoyl-CoA <=> H+ + NADH + 3-Oxohexanoyl-CoA in the cytosol. (S)-Hydroxyhexanoyl-CoA:NAD+ oxidoreductase (EC 1.1.1.35), encoded by NZ_CP036532_1_2273788_2271812 or NZ_CP036532_1_379299_381452. KEGG R04748; MetaNetX MNXR100543.
- Acetyl-CoA + Octanoyl-CoA <=> CoA + 3-Oxodecanoyl-CoA in the cytosol. Octanoyl-CoA:acetyl-CoA C-acyltransferase (EC 2.3.1.9, 2.3.1.16), no gene assigned. KEGG R03778; MetaNetX MNXR95198.
- NAD + (S)-Hydroxydecanoyl-CoA <=> H+ + NADH + 3-Oxodecanoyl-CoA in the cytosol. (S)-Hydroxydecanoyl-CoA:NAD+ oxidoreductase (EC 1.1.1.35), encoded by NZ_CP036532_1_2273788_2271812 or NZ_CP036532_1_379299_381452. KEGG R04743; MetaNetX MNXR100545.
- Acetyl-CoA + Myristoyl-CoA <=> CoA + 3-Oxopalmitoyl-CoA in the cytosol. myristoyl-CoA:acetylCoA C-myristoyltransferase (EC 2.3.1.9, 2.3.1.16), no gene assigned. KEGG R03991; MetaNetX MNXR95203.
- NAD + (S)-3-Hydroxyhexadecanoyl-CoA <=> H+ + NADH + 3-Oxopalmitoyl-CoA in the cytosol. (S)-3-Hydroxyhexadecanoyl-CoA:NAD+ oxidoreductase (EC 1.1.1.35), encoded by NZ_CP036532_1_2273788_2271812 or NZ_CP036532_1_379299_381452. KEGG R04737; MetaNetX MNXR100548.
- Acetyl-CoA + Decanoyl-CoA <=> CoA + 3-Oxododecanoyl-CoA in the cytosol. Decanoyl-CoA:acetyl-CoA C-acyltransferase (EC 2.3.1.9, 2.3.1.16), no gene assigned. KEGG R04742; MetaNetX MNXR95200.
- NAD + (S)-3-Hydroxydodecanoyl-CoA <=> H+ + NADH + 3-Oxododecanoyl-CoA in the cytosol. (S)-3-Hydroxydodecanoyl-CoA:NAD+ oxidoreductase (EC 1.1.1.35), encoded by NZ_CP036532_1_2273788_2271812 or NZ_CP036532_1_379299_381452. KEGG R04741; MetaNetX MNXR100546.
- Acetyl-CoA + Hexanoyl-CoA <=> CoA + 3-Oxooctanoyl-CoA in the cytosol. Hexanoyl-CoA:acetyl-CoA C-acyltransferase (EC 2.3.1.9, 2.3.1.16), no gene assigned. KEGG R04747; MetaNetX MNXR109092.
- NAD + (S)-Hydroxyoctanoyl-CoA <=> H+ + NADH + 3-Oxooctanoyl-CoA in the cytosol. (S)-Hydroxyoctanoyl-CoA:NAD+ oxidoreductase (EC 1.1.1.35), encoded by NZ_CP036532_1_2273788_2271812 or NZ_CP036532_1_379299_381452. KEGG R04745; MetaNetX MNXR100544.
- CoA + Benzoyl acetyl-CoA <=> H+ + Acetyl-CoA + Benzoyl-CoA in the cytosol. rxn03796 (EC 2.3.1.9, 2.3.1.16), no gene assigned. KEGG R05506; MetaNetX MNXR109642.
- Acetyl-CoA + Acyl-CoA <=> CoA + 3-Oxoacyl-CoA in the cytosol. Acyl-CoA:acetyl-CoA C-acyltransferase (EC 2.3.1.9, 2.3.1.16), no gene assigned. KEGG R00391; MetaNetX MNXR100928.
- NAD + (S)-3-Hydroxyacyl-CoA <=> H+ + NADH + 3-Oxoacyl-CoA in the cytosol. (3S)-3-Hydroxyacyl-CoA:NAD+ oxidoreductase (EC 1.1.1.35), encoded by NZ_CP036532_1_2273788_2271812 or NZ_CP036532_1_379299_381452. KEGG R01778; MetaNetX MNXR100551.
- Acetyl-CoA + Lauroyl-CoA <=> CoA + 3-Oxotetradecanoyl-CoA in the cytosol. Lauroyl-CoA:acetyl-CoA C-acyltransferase (EC 2.3.1.9, 2.3.1.16), no gene assigned. KEGG R03858; MetaNetX MNXR95201.
- H+ + NADH + 3-Oxotetradecanoyl-CoA => NAD + (S)-3-Hydroxytetradecanoyl-CoA in the cytosol. (S)-3-Hydroxytetradecanoyl-CoA:NAD+ oxidoreductase (EC 1.1.1.35), encoded by NZ_CP036532_1_2273788_2271812 or NZ_CP036532_1_379299_381452. KEGG R04739; MetaNetX MNXR100547.
- Acetyl-CoA + OPC6-CoA <=> CoA + 3-Oxo-OPC8-CoA in the cytosol. rxn07681 (EC 2.3.1.9, 2.3.1.16), no gene assigned. KEGG R07891; MetaNetX MNXR111474.
- NAD + 3-Hydroxy-OPC8-CoA <=> H+ + NADH + 3-Oxo-OPC8-CoA in the cytosol. rxn07680 (EC 1.1.1.35), encoded by NZ_CP036532_1_2273788_2271812 or NZ_CP036532_1_379299_381452. KEGG R07890; MetaNetX MNXR111473.
- Acetyl-CoA + OPC4-CoA <=> CoA + 3-Oxo-OPC6-CoA in the cytosol. rxn07685 (EC 2.3.1.9, 2.3.1.16), no gene assigned. KEGG R07895; MetaNetX MNXR111478.
- NAD + 3-Hydroxy-OPC6-CoA <=> H+ + NADH + 3-Oxo-OPC6-CoA in the cytosol. rxn07684 (EC 1.1.1.35), encoded by NZ_CP036532_1_2273788_2271812 or NZ_CP036532_1_379299_381452. KEGG R07894; MetaNetX MNXR111477.
- Acetyl-CoA + (+)-7-Isojasmonic acid CoA <=> CoA + 3-Oxo-OPC4-CoA in the cytosol. rxn07689 (EC 2.3.1.9, 2.3.1.16), no gene assigned. KEGG R07899; MetaNetX MNXR111482.
- NAD + 3-Hydroxy-OPC4-CoA <=> H+ + NADH + 3-Oxo-OPC4-CoA in the cytosol. rxn07688 (EC 1.1.1.35), encoded by NZ_CP036532_1_2273788_2271812 or NZ_CP036532_1_379299_381452. KEGG R07898; MetaNetX MNXR111481.
- Acetyl-CoA + (4Z,7Z,10Z,13Z,16Z,19Z)-Docosahexaenoyl-CoA <=> CoA + (6Z,9Z,12Z,15Z,18Z,21Z)-3-Oxotetracosahexa-6,9,12,15,18,21-enoyl-CoA in the cytosol. rxn07727 (EC 2.3.1.9, 2.3.1.16), no gene assigned. KEGG R07937; MetaNetX MNXR111520.
- Acetyl-CoA + (4Z,7Z,10Z,13Z,16Z)-Docosapentaenoyl-CoA <=> CoA + (6Z,9Z,12Z,15Z,18Z)-3-Oxotetracosapenta-6,9,12,15,18-enoyl-CoA in the cytosol. rxn07743 (EC 2.3.1.9, 2.3.1.16), no gene assigned. KEGG R07953; MetaNetX MNXR111536.
- CoA + 7-Methyl-3-oxo-6-octenoyl-CoA <=> Acetyl-CoA + 5-Methylhex-4-enoyl-CoA in the cytosol. 7-methyl-3-oxo-6-octenoyl-CoA:acetyl-CoA C-acyltransferase (EC 2.3.1.9, 2.3.1.16), no gene assigned. KEGG R08091; MetaNetX MNXR111670.
- CoA + 5-Methyl-3-oxo-4-hexenoyl-CoA <=> H+ + Acetyl-CoA + Dimethylacryloyl-CoA in the cytosol. 3-methylcrotonyl-CoA:acetyl-CoA C-acyltransferase (EC 2.3.1.9, 2.3.1.16), no gene assigned. KEGG R08095; MetaNetX MNXR111674.
- NAD + (S)-3-Hydroxybutyryl-CoA <=> H+ + NADH + Acetoacetyl-CoA in the cytosol. (S)-3-Hydroxybutanoyl-CoA:NAD+ oxidoreductase (EC 1.1.1.35), encoded by NZ_CP036532_1_2273788_2271812 or NZ_CP036532_1_379299_381452. KEGG R01975; MetaNetX MNXR100541.
- NAD + 3alpha,7alpha,24-Trihydroxy-5beta-cholestanoyl-CoA <=> H+ + NADH + 3alpha,7alpha-Dihydroxy-5beta-24-oxocholestanoyl-CoA in the cytosol. 3alpha,7alpha,24-trihydroxy-5beta-cholestanoyl-CoA:NAD+ oxidoreductase (EC 1.1.1.35), encoded by NZ_CP036532_1_2273788_2271812 or NZ_CP036532_1_379299_381452. KEGG R04810; MetaNetX MNXR109134.
- CoA + 3alpha,7alpha-Dihydroxy-5beta-24-oxocholestanoyl-CoA => Propionyl-CoA + Chenodeoxyglycocholoyl-CoA in the cytosol. acetyl-CoA C-acyltransferase, putative / 3-ketoacyl-CoA thiolase, putative (EC 2.3.1.9, 2.3.1.16), no gene assigned.
- NAD + 3alpha,7alpha,12alpha,24-Tetrahydroxy-5beta-cholestanoyl-CoA <=> H+ + NADH + 3alpha,7alpha,12alpha-Trihydroxy-5beta-24-oxocholestanoyl-CoA in the cytosol. 3alpha,7alpha,12alpha,24-tetrahydroxy-5beta-cholestanoyl-CoA:NAD+ oxidoreductase (EC 1.1.1.35), encoded by NZ_CP036532_1_2273788_2271812 or NZ_CP036532_1_379299_381452. KEGG R04812; MetaNetX MNXR109136.
- NAD + (24R,25R)-3alpha,7alpha,12alpha,24-Tetrahydroxy-5beta-cholestan-26- oyl-CoA <=> H+ + NADH + 3alpha,7alpha,12alpha-Trihydroxy-5beta-24-oxocholestanoyl-CoA in the cytosol. 3alpha,7alpha,12alpha,24-tetrahydroxy-5beta-cholestanoyl-CoA:NAD+ oxidoreductase (EC 1.1.1.35), encoded by NZ_CP036532_1_2273788_2271812 or NZ_CP036532_1_379299_381452.
- NAD + (Hydroxymethylphenyl)succinyl-CoA <=> H+ + NADH + Benzoylsuccinyl-CoA in the cytosol. (3S)-3-Hydroxyacyl-CoA:NAD+ oxidoreductase (EC 1.1.1.35), encoded by NZ_CP036532_1_2273788_2271812 or NZ_CP036532_1_379299_381452. KEGG R05575; MetaNetX MNXR109693.
- H+ + NADH + 3-Oxoadipyl-CoA => NAD + (3S)-3-Hydroxyadipyl-CoA in the cytosol. (S)-3-hydroxyacyl-CoA:NAD+ oxidoreductase (EC 1.1.1.35), encoded by NZ_CP036532_1_2273788_2271812 or NZ_CP036532_1_379299_381452. KEGG R06941; MetaNetX MNXR100555.
- NAD + 3-Hydroxy-5-methylhex-4-enoyl-CoA <=> H+ + NADH + 5-Methyl-3-oxo-4-hexenoyl-CoA in the cytosol. 3-hydroxy-5-methylhex-4-enoyl-CoA:NAD+ oxidoreductase (EC 1.1.1.35), encoded by NZ_CP036532_1_2273788_2271812 or NZ_CP036532_1_379299_381452. KEGG R08094; MetaNetX MNXR111673.
- NAD + (S)-3-Hydroxyoctadecanoyl-CoA => H+ + NADH + 3-Oxostearoyl-CoA in the cytosol. 3-hydroxyacyl-CoA dehydrogenase (3-oxooctadecanoyl-CoA) (EC 1.1.1.35), encoded by NZ_CP036532_1_2273788_2271812 or NZ_CP036532_1_379299_381452.
- CoA + 3-Oxostearoyl-CoA => H+ + Acetyl-CoA + Palmitoyl-CoA in the cytosol. 3-ketoacyl-CoA thiolase (EC 2.3.1.9, 2.3.1.16), no gene assigned.
- NAD + (2R)-3-hydroxy-2-methylpropanoate <=> H+ + NADH + (2S)-2-methyl-3-oxopropanoate in the cytosol. 3-Hydroxy-2-methylpropanoate:NAD+ oxidoreductase (EC 1.1.1.35), encoded by NZ_CP036532_1_2273788_2271812 or NZ_CP036532_1_379299_381452 or NZ_CP036532_1_904316_905152.

Genes: NZ_CP036532_1_2273788_2271812, NZ_CP036532_1_379299_381452, NZ_CP036532_1_904316_905152

Subsystem: cholesterol degradation to androstenedione I (cholesterol oxidase)